Phytoene biosynthesis in Actinoplanes octamycinicus

Class: Carotenoid biosynthesis. Proteins placed by automatic annotation (unreviewed entries).

Other members. Genes: BJY16_001735 (A0A7W7GU06)
